AGORA2 Herbaspirillum huttiense AU6965 10 3: Glycolysis/gluconeogenesis
Organism: Herbaspirillum huttiense AU6965 10 3
26 reactions and 46 genes.
Reactions are grouped by the subsystem they have in other AGORA2 strains.

- Ethanol + Nicotinamide adenine dinucleotide <=> Acetaldehyde + proton + Nicotinamide adenine dinucleotide - reduced in the cytoplasm. alcohol dehydrogenase (ethanol) (EC 1.1.1.1, 1.1.1.71), encoded by Herbaspirillum_huttiense_AU6965_10_3__.RAST.CDS.5008 or Herbaspirillum_huttiense_AU6965_10_3__.RAST.CDS.1581 or Herbaspirillum_huttiense_AU6965_10_3__.RAST.CDS.3478 or Herbaspirillum_huttiense_AU6965_10_3__.RAST.CDS.1714 or Herbaspirillum_huttiense_AU6965_10_3__.RAST.CDS.3327 or Herbaspirillum_huttiense_AU6965_10_3__.RAST.CDS.2208 or Herbaspirillum_huttiense_AU6965_10_3__.RAST.CDS.3959 or Herbaspirillum_huttiense_AU6965_10_3__.RAST.CDS.5249. Rhea 25293; KEGG R00754; MetaNetX MNXR95725.
- Acetaldehyde + Water + Nicotinamide adenine dinucleotide => Acetate + 2 proton + Nicotinamide adenine dinucleotide - reduced in the cytoplasm. Aldehyde Dehydrogenase (Acetaldehyde, NAD) (EC 1.2.1.3, 1.2.1.5), encoded by Herbaspirillum_huttiense_AU6965_10_3__.RAST.CDS.3963 or Herbaspirillum_huttiense_AU6965_10_3__.RAST.CDS.332 or Herbaspirillum_huttiense_AU6965_10_3__.RAST.CDS.1195 or Herbaspirillum_huttiense_AU6965_10_3__.RAST.CDS.832 or Herbaspirillum_huttiense_AU6965_10_3__.RAST.CDS.4881 or Herbaspirillum_huttiense_AU6965_10_3__.RAST.CDS.2232 or Herbaspirillum_huttiense_AU6965_10_3__.RAST.CDS.3731 or Herbaspirillum_huttiense_AU6965_10_3__.RAST.CDS.3872. Rhea 25297; KEGG R00710; MetaNetX MNXR95749.
- Acetate + ATP + Coenzyme A => Acetyl-CoA + AMP + Diphosphate in the cytoplasm. Acetyl Coenzyme A Synthetase (EC 6.2.1.1), encoded by Herbaspirillum_huttiense_AU6965_10_3__.RAST.CDS.5038 or Herbaspirillum_huttiense_AU6965_10_3__.RAST.CDS.430. Rhea 23179; KEGG R00235; MetaNetX MNXR95413.
- S-Acetyldihydrolipoamide + Coenzyme A <=> Acetyl-CoA + dihydrolipoamide in the cytoplasm. pyruvate dehydrogenase (dihydrolipoamide) reversible (EC 2.3.1.12), encoded by Herbaspirillum_huttiense_AU6965_10_3__.RAST.CDS.308. MetaNetX MNXR55828.
- dihydrolipoamide + Nicotinamide adenine dinucleotide => proton + lipoamide + Nicotinamide adenine dinucleotide - reduced in the cytoplasm. pyruvate dehydrogenase (dihydrolipoamide dehydrogenase) (EC 1.8.1.4), encoded by Herbaspirillum_huttiense_AU6965_10_3__.RAST.CDS.2333 or Herbaspirillum_huttiense_AU6965_10_3__.RAST.CDS.309. MetaNetX MNXR55548.
- D-Glyceraldehyde + Water + Nicotinamide adenine dinucleotide => D-glycerate + 2 proton + Nicotinamide adenine dinucleotide - reduced in the cytoplasm. aldehyde dehydrogenase D glyceraldehyde NAD, encoded by Herbaspirillum_huttiense_AU6965_10_3__.RAST.CDS.832 or Herbaspirillum_huttiense_AU6965_10_3__.RAST.CDS.4881 or Herbaspirillum_huttiense_AU6965_10_3__.RAST.CDS.332 or Herbaspirillum_huttiense_AU6965_10_3__.RAST.CDS.1195 or Herbaspirillum_huttiense_AU6965_10_3__.RAST.CDS.3963 or Herbaspirillum_huttiense_AU6965_10_3__.RAST.CDS.3872 or Herbaspirillum_huttiense_AU6965_10_3__.RAST.CDS.3731 or Herbaspirillum_huttiense_AU6965_10_3__.RAST.CDS.2232.
- D-Glycerate 2-phosphate <=> Water + Phosphoenolpyruvate in the cytoplasm. Enolase (EC 4.2.1.11), encoded by Herbaspirillum_huttiense_AU6965_10_3__.RAST.CDS.2180. Rhea 10167; KEGG R00658; MetaNetX MNXR97932.
- ADP + proton + Phosphoenolpyruvate => ATP + Pyruvate in the cytoplasm. Pyruvate Kinase (EC 2.7.1.40), encoded by Herbaspirillum_huttiense_AU6965_10_3__.RAST.CDS.2651 or Herbaspirillum_huttiense_AU6965_10_3__.RAST.CDS.4387 or Herbaspirillum_huttiense_AU6965_10_3__.RAST.CDS.3069. Rhea 18160; KEGG R00200; MetaNetX MNXR103371.
- L-lactate + Nicotinamide adenine dinucleotide <=> proton + Nicotinamide adenine dinucleotide - reduced + Pyruvate in the cytoplasm. L-Lactate Dehydrogenase (EC 1.1.1.27), encoded by Herbaspirillum_huttiense_AU6965_10_3__.RAST.CDS.2033 or Herbaspirillum_huttiense_AU6965_10_3__.RAST.CDS.34. Rhea 23447; KEGG R00703; MetaNetX MNXR101040.
- ATP + Water + Pyruvate => AMP + 2 proton + Phosphoenolpyruvate + hydrogenphosphate in the cytoplasm. phosphoenolpyruvate synthase (EC 2.7.9.2), encoded by Herbaspirillum_huttiense_AU6965_10_3__.RAST.CDS.858 or Herbaspirillum_huttiense_AU6965_10_3__.RAST.CDS.1132. MetaNetX MNXR4414.
- beta D-glucose <=> D-glucose in the cytoplasm. aldose 1-epimerase (glucose), reversible (EC 5.1.3.3), encoded by Herbaspirillum_huttiense_AU6965_10_3__.RAST.CDS.3860 or Herbaspirillum_huttiense_AU6965_10_3__.RAST.CDS.348 or Herbaspirillum_huttiense_AU6965_10_3__.RAST.CDS.1575. MetaNetX MNXR93728.
- ATP + D-glucose => ADP + D-Glucose 6-phosphate + proton in the cytoplasm. Hexokinase (D-Glucose:ATP) (EC 2.7.1.1, 2.7.1.2), encoded by Herbaspirillum_huttiense_AU6965_10_3__.RAST.CDS.3299. Rhea 17828; KEGG R00299; MetaNetX MNXR100612.
- D-Glucose 6-phosphate <=> beta-D-glucose 6-phosphate in the cytoplasm. alpha-D-Glucose 6-phosphate ketol-isomerase (EC 5.3.1.9), encoded by Herbaspirillum_huttiense_AU6965_10_3__.RAST.CDS.4546 or Herbaspirillum_huttiense_AU6965_10_3__.RAST.CDS.3775. MetaNetX MNXR69084.
- beta-D-glucose 6-phosphate <=> D-Fructose 6-phosphate in the cytoplasm. beta-D-Glucose 6-phosphate ketol-isomerase (EC 5.3.1.9), encoded by Herbaspirillum_huttiense_AU6965_10_3__.RAST.CDS.3775 or Herbaspirillum_huttiense_AU6965_10_3__.RAST.CDS.4546. MetaNetX MNXR82946.
- ATP + D-Fructose 6-phosphate => ADP + D-Fructose 1,6-bisphosphate + proton in the cytoplasm. Phosphofructokinase (EC 2.7.1.11), no gene assigned. MetaNetX MNXR102507.
- D-Fructose 1,6-bisphosphate <=> Dihydroxyacetone phosphate + Glyceraldehyde 3-phosphate in the cytoplasm. Fructose-Bisphosphate Aldolase (EC 4.1.2.13), encoded by Herbaspirillum_huttiense_AU6965_10_3__.RAST.CDS.2650. Rhea 14732; KEGG R01068; MetaNetX MNXR99459.
- Dihydroxyacetone phosphate <=> Glyceraldehyde 3-phosphate in the cytoplasm. Triose-Phosphate Isomerase (EC 5.3.1.1), encoded by Herbaspirillum_huttiense_AU6965_10_3__.RAST.CDS.678. KEGG R01015; MetaNetX MNXR104918.
- Glyceraldehyde 3-phosphate + Nicotinamide adenine dinucleotide + hydrogenphosphate <=> 3-Phospho-D-glyceroyl phosphate + proton + Nicotinamide adenine dinucleotide - reduced in the cytoplasm. Glyceraldehyde-3-Phosphate Dehydrogenase (EC 1.2.1.12, 1.2.1.59), encoded by Herbaspirillum_huttiense_AU6965_10_3__.RAST.CDS.255. Rhea 10303; KEGG R01061; MetaNetX MNXR100040.
- 3-Phospho-D-glycerate + ATP <=> 3-Phospho-D-glyceroyl phosphate + ADP in the cytoplasm. Phosphoglycerate Kinase (EC 2.7.2.3), encoded by Herbaspirillum_huttiense_AU6965_10_3__.RAST.CDS.2652. Rhea 14804; KEGG R01512; MetaNetX MNXR102538.
- D-Fructose 1,6-bisphosphate + Water => D-Fructose 6-phosphate + hydrogenphosphate in the cytoplasm. Fructose-Bisphosphatase (EC 3.1.3.11), encoded by Herbaspirillum_huttiense_AU6965_10_3__.RAST.CDS.3263. MetaNetX MNXR99465.
- D-Glucose 6-phosphate <=> D-Fructose 6-phosphate in the cytoplasm. Glucose-6-Phosphate Isomerase (EC 5.3.1.9), encoded by Herbaspirillum_huttiense_AU6965_10_3__.RAST.CDS.3775 or Herbaspirillum_huttiense_AU6965_10_3__.RAST.CDS.4546. MetaNetX MNXR102535.
- beta D-Glucose 1-phosphate <=> beta-D-glucose 6-phosphate in the cytoplasm. phosphoglucomutase (EC 5.4.2.2), encoded by Herbaspirillum_huttiense_AU6965_10_3__.RAST.CDS.1562. MetaNetX MNXR6562.
- D-Glucose 1-phosphate <=> D-Glucose 6-phosphate in the cytoplasm. Phosphoglucomutase (EC 5.4.2.2, 5.4.2.5, 5.4.2.8), encoded by Herbaspirillum_huttiense_AU6965_10_3__.RAST.CDS.2112 or Herbaspirillum_huttiense_AU6965_10_3__.RAST.CDS.2882. KEGG R08639; MetaNetX MNXR102548.
- ATP + beta D-glucose => ADP + beta-D-glucose 6-phosphate + proton in the cytoplasm. ATPD-glucose 6-phosphotransferase (EC 2.7.1.1), encoded by Herbaspirillum_huttiense_AU6965_10_3__.RAST.CDS.3299. MetaNetX MNXR5673.
- GTP + Oxaloacetate => Carbon dioxide + GDP + Phosphoenolpyruvate in the cytoplasm. Phosphoenolpyruvate Carboxykinase (GTP) (EC 4.1.1.32), encoded by Herbaspirillum_huttiense_AU6965_10_3__.RAST.CDS.1805. MetaNetX MNXR69652.
- D-Glycerate 2-phosphate <=> 3-Phospho-D-glycerate in the cytoplasm. Phosphoglycerate Mutase (EC 5.4.2.1, 5.4.2.11, 5.4.2.12), encoded by Herbaspirillum_huttiense_AU6965_10_3__.RAST.CDS.5232 or Herbaspirillum_huttiense_AU6965_10_3__.RAST.CDS.2955. Rhea 15904; KEGG R01518; MetaNetX MNXR102547.

Genes: Herbaspirillum_huttiense_AU6965_10_3__.RAST.CDS.5038, Herbaspirillum_huttiense_AU6965_10_3__.RAST.CDS.430, Herbaspirillum_huttiense_AU6965_10_3__.RAST.CDS.5008, Herbaspirillum_huttiense_AU6965_10_3__.RAST.CDS.1581, Herbaspirillum_huttiense_AU6965_10_3__.RAST.CDS.3478, Herbaspirillum_huttiense_AU6965_10_3__.RAST.CDS.1714, Herbaspirillum_huttiense_AU6965_10_3__.RAST.CDS.3327, Herbaspirillum_huttiense_AU6965_10_3__.RAST.CDS.2208, Herbaspirillum_huttiense_AU6965_10_3__.RAST.CDS.3959, Herbaspirillum_huttiense_AU6965_10_3__.RAST.CDS.5249, Herbaspirillum_huttiense_AU6965_10_3__.RAST.CDS.3963, Herbaspirillum_huttiense_AU6965_10_3__.RAST.CDS.332, Herbaspirillum_huttiense_AU6965_10_3__.RAST.CDS.1195, Herbaspirillum_huttiense_AU6965_10_3__.RAST.CDS.832, Herbaspirillum_huttiense_AU6965_10_3__.RAST.CDS.4881, Herbaspirillum_huttiense_AU6965_10_3__.RAST.CDS.2232, Herbaspirillum_huttiense_AU6965_10_3__.RAST.CDS.3731, Herbaspirillum_huttiense_AU6965_10_3__.RAST.CDS.3872, Herbaspirillum_huttiense_AU6965_10_3__.RAST.CDS.2180, Herbaspirillum_huttiense_AU6965_10_3__.RAST.CDS.2650, Herbaspirillum_huttiense_AU6965_10_3__.RAST.CDS.3263, Herbaspirillum_huttiense_AU6965_10_3__.RAST.CDS.4546, Herbaspirillum_huttiense_AU6965_10_3__.RAST.CDS.3775, Herbaspirillum_huttiense_AU6965_10_3__.RAST.CDS.3860, Herbaspirillum_huttiense_AU6965_10_3__.RAST.CDS.348, Herbaspirillum_huttiense_AU6965_10_3__.RAST.CDS.1575, Herbaspirillum_huttiense_AU6965_10_3__.RAST.CDS.255, Herbaspirillum_huttiense_AU6965_10_3__.RAST.CDS.3299, Herbaspirillum_huttiense_AU6965_10_3__.RAST.CDS.2033, Herbaspirillum_huttiense_AU6965_10_3__.RAST.CDS.34, Herbaspirillum_huttiense_AU6965_10_3__.RAST.CDS.308, Herbaspirillum_huttiense_AU6965_10_3__.RAST.CDS.2333, Herbaspirillum_huttiense_AU6965_10_3__.RAST.CDS.309, Herbaspirillum_huttiense_AU6965_10_3__.RAST.CDS.1805, Herbaspirillum_huttiense_AU6965_10_3__.RAST.CDS.2652, Herbaspirillum_huttiense_AU6965_10_3__.RAST.CDS.5232, Herbaspirillum_huttiense_AU6965_10_3__.RAST.CDS.2955, Herbaspirillum_huttiense_AU6965_10_3__.RAST.CDS.2112, Herbaspirillum_huttiense_AU6965_10_3__.RAST.CDS.2882, Herbaspirillum_huttiense_AU6965_10_3__.RAST.CDS.1562, Herbaspirillum_huttiense_AU6965_10_3__.RAST.CDS.858, Herbaspirillum_huttiense_AU6965_10_3__.RAST.CDS.1132, Herbaspirillum_huttiense_AU6965_10_3__.RAST.CDS.2651, Herbaspirillum_huttiense_AU6965_10_3__.RAST.CDS.4387, Herbaspirillum_huttiense_AU6965_10_3__.RAST.CDS.3069, Herbaspirillum_huttiense_AU6965_10_3__.RAST.CDS.678